L-serine biosynthesis in Thiospirillum jenense

Class: Amino-acid biosynthesis. Proteins placed by automatic annotation (unreviewed entries).

Sub-pathway: L-serine from 3-phospho-D-glycerate
Step 2 of 3: phosphoserine transaminase (EC 2.6.1.52). Genes: serC (HUK38_06100, A0A839HB23)
  O-phospho-L-serine + 2-oxoglutarate = 3-phosphooxypyruvate + L-glutamate [RHEA:14329]
  4-(phosphooxy)-L-threonine + 2-oxoglutarate = (R)-3-hydroxy-2-oxo-4-phosphooxybutanoate + L-glutamate [RHEA:16573]
